Organism: Actinomyces marmotae. Proteins placed by automatic annotation (unreviewed entries).

Sub-pathway: ppGpp from GTP
Step 1 of 2: GTP diphosphokinase (EC 2.7.6.5). Genes: HPC72_05575 (A0A6M8B579)
  GTP + ATP = guanosine 3'-diphosphate 5'-triphosphate + AMP [RHEA:22088]

Pathway: ppGpp biosynthesis (purine metabolism) in Actinomyces marmotae.
